Fructose and mannose metabolism in Microbacterium tenebrionis
Subsystem of 2736605.3 (emmamglass/ProbioticsAndWomensHealth), a genome-scale metabolic model of Microbacterium tenebrionis. It holds 17 reactions and 27 genes.
The model file names no subsystems; reactions are grouped by the subsystem or pathway that their identifiers have in BiGG, VMH, KEGG or MetaCyc, so a group may be only a fragment of its pathway.
The model names genes by KEGG entries, such as mip:AXH82_04505. These are probably homologs, not this organism's own genes.

1. L-Fuconate hydro-lyase (rxn02617_c), EC 4.2.1.68
   L-Fuconate -> 2-Dehydro-3-deoxy-L-fuconate + H2O  (cytosol)
   Genes: mip:AXH82_04505

2. Protein-N(pai)-phosphohistidine:sugar N(pai)-phosphotransferase (rxn06224_c), EC 2.7.1.69
   D-Mannitol + Protein N-pros-phosphohistidine <-> Protein histidine + 1-O-phosphonato-D-mannitol  (cytosol)
   Genes: dat:HRM2_08670 or msed:E3O41_03855 or mim:AKG07_06920

3. L-Fucose Aldose-Ketose-Isomerase (rxn02263_c), EC 5.3.1.25, 5.3.1.3
   L-Fucose <-> L-Fuculose  (cytosol)
   Genes: pbp:STSP1_01497

4. L-fucose:NAD+ 1-oxidoreductase (rxn14044_c), EC 1.1.1.122
   NAD + L-Fucose <-> L-Fucono-1,5-lactone + NADH + H+  (cytosol)
   Genes: ase:ACPL_4160 or bri:FDF13_08190 or mwa:E4K62_09290

5. Fructose-1-Phosphate Kinase (rxn30019_c), EC 2.7.1.56
   D-fructose-1-phosphate + ATP <-> D-fructose-1,6-bisphosphate + ADP + H+  (cytosol)
   Genes: mwa:E4K62_13860

6. L-Fuculose-1-Phosphate Lactaldehyde-Lyase (rxn31851_c), EC 4.1.2.17
   L-Fuculose1-phosphate <-> L-Lactaldehyde + Glycerone-phosphate  (cytosol)
   Genes: rpne:NCTC8284_00979 or apn:Asphe3_40730

7. D-Fructose 1-phosphate D-glyceraldehyde-3-phosphate-lyase (rxn38459_c), EC 4.1.2.13
   D-fructose-1-phosphate <-> Glycerone-phosphate + D-Glyceraldehyde  (cytosol)
   Genes: moy:CVS54_02516

8. D-Mannose 6-phosphate 1,6-phosphomutase (rxn32754_c), EC 5.4.2.8
   D-Mannose1-phosphate <-> D-mannose-6-phosphate  (cytosol)
   Genes: mip:AXH82_00735 or moy:CVS54_02871 or fra:Francci3_1463

9. D-mannose-6-phosphate aldose-ketose-isomerase (rxn32684_c), EC 5.3.1.8
   D-mannose-6-phosphate <-> 6-O-phosphonato-beta-D-fructofuranose  (cytosol)
   Genes: sgp:SpiGrapes_2414 or mix:AB663_002030

10. Diphosphate:Beta-D-Fructose-6-Phosphate 1-Phosphotransferase (rxn15298_c), EC 2.7.1.90
   PPi + 6-O-phosphonato-beta-D-fructofuranose <-> Phosphate + H+ + 1,6-di-O-phosphonato-beta-D-fructofuranose  (cytosol)
   Genes: mip:AXH82_13380

11. ATP:D-fructose 6-phosphotransferase (rxn32658_c), EC 2.7.1.1, 2.7.1.4
   ATP + D-Fructose <-> ADP + H+ + 6-O-phosphonato-beta-D-fructofuranose  (cytosol)
   Genes: mfol:DXT68_03995 or agy:ATC03_04620

12. D-Mannitol-1-Phosphate:Nad+ 5-Oxidoreductase (rxn15354_c), EC 1.1.1.140
   D-mannitol-1-phosphate + NAD <-> NADH + H+ + 6-O-phosphonato-beta-D-fructofuranose  (cytosol)
   Genes: moy:CVS54_01243

13. Mannose-1-Phosphate Guanylyltransferase (rxn33633_c), EC 2.7.7.13
   GTP + D-Mannose1-phosphate -> PPi + GDP-mannose  (cytosol)
   Genes: cgt:cgR_2694 or fra:Francci3_1463 or mix:AB663_003206

14. beta-D-Fructan fructohydrolase (rxn15088_c), EC 3.2.1.80
   Levan + H2O <-> D-Fructose  (cytosol)
   Genes: marf:CJ739_2575

15. D-Glucitol:NAD+ 2-oxidoreductase (rxn00634_c), EC 1.1.1.124, 1.1.1.138, 1.1.1.14
   Sorbitol + NAD <-> NADH + H+ + D-Fructose  (cytosol)
   Genes: msed:E3O41_03675

16. D-Mannitol:NAD+ 2-oxidoreductase (rxn00629_c), EC 1.1.1.11, 1.1.1.124, 1.1.1.138
   NAD + D-Mannitol <-> NADH + H+ + D-Fructose  (cytosol)
   Genes: bid:Bind_3797

17. D-Allose-6-Phosphate Aldose-Ketose-Isomerase (rxn08113_c), EC 5.3.1.-
   D-Allose 6-phosphate <-> Allulose 6-phosphate  (cytosol)
   Genes: moy:CVS54_01954